# 29562.t000001 targets

Organism: Ricinus communis
Source: PlantRegMap
Method: promoter scan with the factor's binding motif, no further support

Genes with the motif in their promoter (373):
27386.t000001, 27386.t000002, 27386.t000003, 27391.t000008, 27431.t000003, 27431.t000005, 27438.t000001, 27477.t000006, 27489.t000001, 27490.t000001, 27490.t000003, 27527.t000001, 27556.t000004, 27567.t000003, 27567.t000004, 27580.t000002, 27586.t000002, 27613.t000038, 27628.t000003, 27629.t000002, 27635.t000002, 27635.t000003, 27635.t000004, 27647.t000008, 27672.t000003,
27810.t000031, 27839.t000002, 27872.t000001, 27880.t000003, 27880.t000004, 27940.t000018, 28003.t000005, 28138.t000003, 28147.t000001, 28166.t000043, 28192.t000008, 28312.t000005, 28325.t000003, 28333.t000027, 28334.t000002, 28348.t000001, 28392.t000001, 28422.t000004, 28443.t000001, 28448.t000002, 28469.t000003, 28493.t000001, 28493.t000002, 28496.t000002, 28537.t000001,
28554.t000002, 28592.t000003, 28592.t000011, 28640.t000001, 28725.t000001, 28761.t000003, 28858.t000001, 28858.t000002, 28920.t000002, 28953.t000004, 29129.t000002, 29133.t000001, 29164.t000002, 29264.t000002, 29271.t000003, 29276.t000001, 29330.t000002, 29354.t000001, 29374.t000002, 29398.t000002, 29443.t000002, 29443.t000007, 29577.t000021, 29596.t000014, 29630.t000014,
29631.t000009, 29637.t000007, 29657.t000012, 29657.t000015, 29659.t000011, 29660.t000040, 29673.t000030, 29676.t000089, 29677.t000006, 29685.t000021, 29706.t000016, 29709.t000032, 29724.t000040, 29733.t000024, 29736.t000009, 29736.t000065, 29736.t000096, 29739.t000104, 29769.t000016, 29772.t000001, 29780.t000060, 29780.t000077, 29790.t000035, 29790.t000047, 29792.t000022,
29794.t000145, 29801.t000025, 29827.t000067, 29831.t000001, 29841.t000087, 29842.t000158, 29842.t000208, 29844.t000211, 29848.t000090, 29864.t000066, 29877.t000012, 29877.t000013, 29900.t000061, 29912.t000112, 29912.t000118, 29914.t000005, 29916.t000014, 29917.t000022, 29929.t000107, 29929.t000126, 29932.t000001, 29957.t000024, 29970.t000039, 29973.t000010, 29974.t000004,
29992.t000021, 30005.t000058, 30026.t000045, 30026.t000072, 30026.t000073, 30072.t000024, 30075.t000022, 30075.t000042, 30076.t000155, 30076.t000241, 30076.t000242, 30076.t000266, 30099.t000073, 30106.t000019, 30110.t000005, 30113.t000012, 30116.t000015, 30128.t000059, 30128.t000216, 30128.t000388, 30128.t000414, 30131.t000209, 30131.t000313, 30146.t000036, 30147.t000178,
30147.t000595, 30147.t000803, 30148.t000072, 30156.t000015, 30158.t000007, 30169.t000014, 30170.t000288, 30170.t000357, 30170.t000557, 30170.t000575, 30170.t000710, 30174.t000034, 30174.t000189, 30174.t000226, 30174.t000264, 30174.t000457, 30174.t000502, 30178.t000023, 30183.t000012, 30190.t000041, 30190.t000071, 30190.t000303, 30198.t000013, 30198.t000014, 30204.t000069,
30204.t000093, 30206.t000014, 30206.t000018, 30221.t000032, 30302.t000001, 30324.t000002, 30352.t000001, 30450.t000001, 30493.t000002, 30552.t000003, 30616.t000001, 30628.t000001, 30634.t000001, 30634.t000002, 30634.t000003, 30730.t000001, 30784.t000002, 30835.t000001, 30858.t000001, 30966.t000002, 31028.t000001, 31036.t000003, 31062.t000001, 31077.t000002, 31086.t000001,
31127.t000002, 31183.t000002, 31185.t000001, 31269.t000001, 31438.t000002, 31461.t000001, 31535.t000001, 31535.t000002, 31624.t000001, 31730.t000001, 31730.t000003, 31846.t000001, 31902.t000003, 31926.t000001, 31967.t000002, 32143.t000001, 32263.t000001, 32269.t000001, 32294.t000001, 32300.t000001, 32308.t000001, 32464.t000001, 32507.t000001, 32563.t000001, 32639.t000001,
32642.t000001, 32649.t000002, 32679.t000001, 32758.t000001, 32762.t000001, 32859.t000003, 32990.t000001, 33064.t000001, 33097.t000002, 33190.t000001, 33267.t000001, 33315.t000001, 33390.t000001, 33544.t000001, 33544.t000002, 33583.t000001, 33605.t000001, 33707.t000001, 33765.t000001, 33765.t000002, 33804.t000002, 33875.t000001, 33875.t000002, 33925.t000002, 33947.t000002,
33958.t000002, 33958.t000003, 34104.t000001, 34151.t000002, 34245.t000001, 34330.t000001, 34330.t000002, 34388.t000001, 34605.t000001, 34882.t000001, 34900.t000001, 34973.t000002, 34985.t000002, 35028.t000001, 35102.t000001, 35102.t000002, 35135.t000001, 35174.t000002, 35285.t000001, 35392.t000001, 35404.t000001, 35495.t000002, 35681.t000001, 35690.t000001, 35769.t000001,
35782.t000001, 35792.t000002, 35840.t000001, 35956.t000001, 35973.t000001, 36019.t000001, 36019.t000002, 36084.t000001, 36101.t000001, 36186.t000001, 36215.t000001, 36458.t000001, 37564.t000001, 37564.t000002, 37854.t000001, 38343.t000001, 38468.t000001, 38660.t000001, 39343.t000001, 39578.t000001, 39941.t000002, 40142.t000002, 40709.t000002, 40772.t000001, 41408.t000001,
41434.t000001, 41774.t000001, 42335.t000001, 42993.t000001, 43392.t000002, 43949.t000002, 44165.t000001, 44217.t000002, 44462.t000001, 44462.t000002, 44469.t000001, 44494.t000001, 45150.t000002, 45974.t000001, 45999.t000001, 46351.t000001, 46385.t000002, 46385.t000003, 46500.t000001, 46640.t000001, 46741.t000001, 46851.t000001, 47035.t000001, 47060.t000001, 47498.t000001,
47514.t000001, 47514.t000002, 47669.t000001, 48565.t000001, 48724.t000001, 48739.t000002, 49355.t000002, 50021.t000001, 50265.t000001, 50329.t000001, 50477.t000001, 50857.t000001, 51000.t000001, 51499.t000001, 51620.t000002, 51811.t000002, 52373.t000001, 52455.t000003, 52857.t000002, 54140.t000001, 54265.t000001, 54272.t000002, 54281.t000001, 54724.t000001, 55481.t000001,
55481.t000002, 55592.t000001, 55978.t000001, 56315.t000001, 56800.t000001, 57154.t000002, 57225.t000001, 57372.t000001, 57372.t000002, 57956.t000002, 58022.t000001, 58128.t000001, 58264.t00001, 58540.t000001, 58844.t000001, 58868.t000001, 58944.t000001, 59109.t000001, 59176.t000001, 59403.t000002, 59435.t000001, 60294.t000002, 60609.t000001
